Receptor: GALR1
Organism: Canis lupus familiaris

Ligands in cell-cell communication lists:
1. GAL (Galanin peptides (Fragment)): listed by ConnectomeDB2025; inferred from the human pair; PMID 11481429, 11600206, 24517231, 7524088, 8617199, 9168941, 9722565, 9808667
2. GALP: listed by ConnectomeDB2025; inferred from the human pair; PMID 15944009